Biotin biosynthesis in Enterovibrio norvegicus FF-454

Class: Cofactor biosynthesis. Proteins placed by automatic annotation (unreviewed entries).

Sub-pathway: 7,8-diaminononanoate from 8-amino-7-oxononanoate (SAM route)
Step 1 of 1: adenosylmethionine--8-amino-7-oxononanoate transaminase (EC 2.6.1.62). Genes: bioA (A1OK_14540, A0A1E5C180)
  (8S)-8-amino-7-oxononanoate + S-adenosyl-L-methionine = S-adenosyl-4-methylsulfanyl-2-oxobutanoate + (7R,8S)-7,8-diammoniononanoate [RHEA:16861]

Sub-pathway: biotin from 7,8-diaminononanoate
Step 1 of 2: dethiobiotin synthase (EC 6.3.3.3). Genes: bioD (A1OK_14520, A0A1E5C194)
  (7R,8S)-7,8-diammoniononanoate + CO2 + ATP = (4R,5S)-dethiobiotin + ADP + phosphate + 3 H(+) [RHEA:15805]
Step 2 of 2: biotin synthase (EC 2.8.1.6). Genes: bioB (A1OK_14535, A0A1E5C168)
  (4R,5S)-dethiobiotin + (sulfur carrier)-SH + 2 reduced [2Fe-2S]-[ferredoxin] + 2 S-adenosyl-L-methionine = (sulfur carrier)-H + biotin + 2 5'-deoxyadenosine + 2 L-methionine + 2 oxidized [2Fe-2S]-[ferredoxin] [RHEA:22060]

Not placed at a step:
Member: malonyl-[acyl-carrier protein] O-methyltransferase (EC 2.1.1.197). Genes: bioC (A1OK_14525, A0A1E5C167)
  malonyl-[ACP] + S-adenosyl-L-methionine = malonyl-[ACP] methyl ester + S-adenosyl-L-homocysteine [RHEA:17105]
Member: 8-amino-7-oxononanoate synthase (EC 2.3.1.47). Genes: A1OK_14530 (A0A1E5C171)
  6-carboxyhexanoyl-[ACP] + L-alanine + H(+) = (8S)-8-amino-7-oxononanoate + holo-[ACP] + CO2 [RHEA:42288]
Member: pimeloyl-[acyl-carrier protein] methyl ester esterase (EC 3.1.1.85). Genes: bioH (A1OK_00140, A0A1E5CFS0)
  6-carboxyhexanoyl-[ACP] methyl ester + H2O = 6-carboxyhexanoyl-[ACP] + methanol + H(+) [RHEA:42700]
